A KEGG organism pathway
Organism: Bacillus aerophilus (Prokaryotes > Bacteria > Bacilli > Bacillus)
Projected from a reference pathway through KEGG orthologs, so not all of it need apply to this organism.

[Reaction sequence 1]
1) alpha-D-Glucose => alpha-D-Glucose 6-phosphate. ATP + alpha-D-Glucose <=> ADP + alpha-D-Glucose 6-phosphate (R01786, EC 2.7.1.2). Catalysed by glucokinase: BAE_18990.
2) alpha-D-Glucose 6-phosphate <=> D-Fructose 6-phosphate (R13199, EC 5.3.1.9). Catalysed by glucose-6-phosphate isomerase: BAE_02645.
3) D-Fructose 6-phosphate => D-Fructose 1,6-bisphosphate. ATP + D-Fructose 6-phosphate <=> ADP + D-Fructose 1,6-bisphosphate (R00756, EC 2.7.1.11). Catalysed by 6-phosphofructokinase 1: pfkA (BAE_01275).
4) D-Fructose 1,6-bisphosphate <=> Glycerone phosphate + D-Glyceraldehyde 3-phosphate (R01068, EC 4.1.2.13). Catalysed by fructose-bisphosphate aldolase, class II: fba (BAE_05685).
5) Glycerone phosphate <=> D-Glyceraldehyde 3-phosphate. D-Glyceraldehyde 3-phosphate <=> Glycerone phosphate (R01015, EC 5.3.1.1). Catalysed by triosephosphate isomerase (TIM): BAE_03830.
6) D-Glyceraldehyde 3-phosphate <=> 3-Phospho-D-glyceroyl phosphate. D-Glyceraldehyde 3-phosphate + Orthophosphate + NAD+ <=> 3-Phospho-D-glyceroyl phosphate + NADH + H+ (R01061, EC 1.2.1.12, 1.2.1.59). Catalysed by glyceraldehyde 3-phosphate dehydrogenase (phosphorylating): gap (BAE_03840); glyceraldehyde-3-phosphate dehydrogenase (NAD(P)+) (phosphorylating): BAE_01205. Alternatively: D-Glyceraldehyde 3-phosphate + Orthophosphate + NADP+ <=> 3-Phospho-D-glyceroyl phosphate + NADPH + H+ (R01063, EC 1.2.1.59). Catalysed by glyceraldehyde-3-phosphate dehydrogenase (NAD(P)+) (phosphorylating): BAE_01205.
7) 3-Phospho-D-glyceroyl phosphate <=> 3-Phospho-D-glycerate. ATP + 3-Phospho-D-glycerate <=> ADP + 3-Phospho-D-glyceroyl phosphate (R01512, EC 2.7.2.3). Catalysed by phosphoglycerate kinase: pgk (BAE_03835).
8) 3-Phospho-D-glycerate <=> 2-Phospho-D-glycerate. 2-Phospho-D-glycerate <=> 3-Phospho-D-glycerate (R01518, EC 5.4.2.11, 5.4.2.12). Catalysed by 2,3-bisphosphoglycerate-dependent phosphoglycerate mutase: BAE_12015; 2,3-bisphosphoglycerate-independent phosphoglycerate mutase: BAE_03825.
9) 2-Phospho-D-glycerate <=> Phosphoenolpyruvate. 2-Phospho-D-glycerate <=> Phosphoenolpyruvate + H2O (R00658, EC 4.2.1.11). Catalysed by enolase 1/2/3: eno (BAE_03820).
10) Phosphoenolpyruvate => Pyruvate. ATP + Pyruvate <=> ADP + Phosphoenolpyruvate (R00200, EC 2.7.1.40). Catalysed by pyruvate kinase: pyk (BAE_01270).

[Reaction sequence 2]
1) Oxaloacetate => Phosphoenolpyruvate. ATP + Oxaloacetate <=> ADP + Phosphoenolpyruvate + CO2 (R00341, EC 4.1.1.49). Catalysed by phosphoenolpyruvate carboxykinase (ATP): pckA (BAE_01960).
2) Phosphoenolpyruvate <=> 2-Phospho-D-glycerate. Reaction R00658 (eno), as in step 9 of reaction sequence 1.
3) 2-Phospho-D-glycerate <=> 3-Phospho-D-glycerate. Reaction R01518 (BAE_12015, BAE_03825), as in step 8 of reaction sequence 1.
4) 3-Phospho-D-glycerate <=> 3-Phospho-D-glyceroyl phosphate. Reaction R01512 (pgk), as in step 7 of reaction sequence 1.
5) 3-Phospho-D-glyceroyl phosphate <=> D-Glyceraldehyde 3-phosphate. Reaction R01061 (gap, BAE_01205), as in step 6 of reaction sequence 1. Alternatively: Reaction R01063 (BAE_01205), as in step 6 of reaction sequence 1.
6) D-Glyceraldehyde 3-phosphate <=> Glycerone phosphate. Reaction R01015 (BAE_03830), as in step 5 of reaction sequence 1.
7) Glycerone phosphate + D-Glyceraldehyde 3-phosphate <=> D-Fructose 1,6-bisphosphate. Reaction R01068 (fba), as in step 4 of reaction sequence 1.
8) D-Fructose 1,6-bisphosphate => D-Fructose 6-phosphate. D-Fructose 1,6-bisphosphate + H2O <=> D-Fructose 6-phosphate + Orthophosphate (R00762, EC 3.1.3.11). Catalysed by fructose-1,6-bisphosphatase II: glpX (BAE_05670).

[Reaction sequence 3]
1) Pyruvate + Thiamin diphosphate => 2-(alpha-Hydroxyethyl)thiamine diphosphate. Pyruvate + Thiamin diphosphate <=> 2-(alpha-Hydroxyethyl)thiamine diphosphate + CO2 (R00014, EC 1.2.4.1). Catalysed by pyruvate dehydrogenase E1 component subunit alpha: pdhA (BAE_14650); pyruvate dehydrogenase E1 component subunit beta: BAE_14655.
2) 2-(alpha-Hydroxyethyl)thiamine diphosphate + Enzyme N6-(lipoyl)lysine <=> [Dihydrolipoyllysine-residue acetyltransferase] S-acetyldihydrolipoyllysine + Thiamin diphosphate (R03270, EC 1.2.4.1). Catalysed by pyruvate dehydrogenase E1 component subunit alpha: pdhA; pyruvate dehydrogenase E1 component subunit beta: BAE_14655.
3) [Dihydrolipoyllysine-residue acetyltransferase] S-acetyldihydrolipoyllysine <=> Acetyl-CoA + Enzyme N6-(dihydrolipoyl)lysine. Acetyl-CoA + Enzyme N6-(dihydrolipoyl)lysine <=> CoA + [Dihydrolipoyllysine-residue acetyltransferase] S-acetyldihydrolipoyllysine (R02569, EC 2.3.1.12). Catalysed by pyruvate dehydrogenase E2 component (dihydrolipoyllysine-residue acetyltransferase): BAE_13795, BAE_14660.
- Alternative to steps 1-3: Pyruvate => Acetyl-CoA. Pyruvate + CoA + NAD+ <=> Acetyl-CoA + CO2 + NADH + H+ (R00209, EC 1.2.1.104). Catalysed by pyruvate dehydrogenase E1 component subunit alpha: pdhA; pyruvate dehydrogenase E1 component subunit beta: BAE_14655; dihydrolipoyl dehydrogenase: lpdA (BAE_13625), lpdA (BAE_13800), lpdA (BAE_14665), lpdA (BAE_18635); pyruvate dehydrogenase E2 component (dihydrolipoyllysine-residue acetyltransferase): BAE_13795, BAE_14660.
4) Enzyme N6-(dihydrolipoyl)lysine <=> Enzyme N6-(lipoyl)lysine. Enzyme N6-(dihydrolipoyl)lysine + NAD+ <=> Enzyme N6-(lipoyl)lysine + NADH + H+ (R07618, EC 1.8.1.4). Catalysed by dihydrolipoyl dehydrogenase: lpdA.

[Further reactions]
- beta-D-Glucose => beta-D-Glucose 6-phosphate. ATP + beta-D-Glucose <=> ADP + beta-D-Glucose 6-phosphate (R01600, EC 2.7.1.2). Catalysed by glucokinase: BAE_18990.
- alpha-D-Glucose 6-phosphate <=> beta-D-Glucose 6-phosphate (R02739, EC 5.3.1.9). Catalysed by glucose-6-phosphate isomerase: BAE_02645.
- alpha-D-Glucose 6-phosphate <=> beta-D-Fructose 6-phosphate (R02740, EC 5.3.1.9). Catalysed by glucose-6-phosphate isomerase: BAE_02645.
- Acetate => Acetyl-CoA. ATP + Acetate + CoA <=> AMP + Diphosphate + Acetyl-CoA (R00235, EC 6.2.1.1). Catalysed by acetyl-CoA synthetase: BAE_01490, BAE_01600, BAE_16765.
- Acetaldehyde <=> Acetate. Acetaldehyde + NAD+ + H2O <=> Acetate + NADH + H+ (R00710, EC 1.2.1.3). Catalysed by aldehyde dehydrogenase (NAD+): BAE_06080, BAE_16750, BAE_17180.
- (S)-Lactate <=> Pyruvate. (S)-Lactate + NAD+ <=> Pyruvate + NADH + H+ (R00703, EC 1.1.1.27). Catalysed by L-lactate dehydrogenase: BAE_09280.
- Ethanol <=> Acetaldehyde. Ethanol + NADP+ <=> Acetaldehyde + NADPH + H+ (R00746, EC 1.1.1.2). Catalysed by alcohol dehydrogenase (NADP+): BAE_10285.
- Ethanol <=> Acetaldehyde. Ethanol + NAD+ <=> Acetaldehyde + NADH + H+ (R00754, EC 1.1.1.1). Catalysed by S-(hydroxymethyl)glutathione dehydrogenase / alcohol dehydrogenase: BAE_09075.
- D-Glucose 1-phosphate <=> alpha-D-Glucose 6-phosphate (R00959, EC 5.4.2.2). Catalysed by phosphoglucomutase: BAE_12290.
- D-Glucose => alpha-D-Glucose 6-phosphate. Protein N(pi)-phospho-L-histidine + D-Glucose <=> Protein histidine + alpha-D-Glucose 6-phosphate (R02738, EC 2.7.1.199). Catalysed by sugar PTS system EIIA component: BAE_17680; glucose PTS system EIICBA or EIICB component: BAE_14285.
- Salicin => Salicin 6-phosphate. Protein N(pi)-phospho-L-histidine + Salicin <=> Protein histidine + Salicin 6-phosphate (R04394, EC 2.7.1.-). Catalysed by sugar PTS system EIIA component: BAE_17680.
- Salicin 6-phosphate => beta-D-Glucose 6-phosphate. Salicin 6-phosphate + H2O <=> Salicyl alcohol + beta-D-Glucose 6-phosphate (R05134, EC 3.2.1.86). Catalysed by 6-phospho-beta-glucosidase: BAE_06350, BAE_11075; 6-phospho-beta-glucosidase: BAE_06520, BAE_06645, BAE_06980, BAE_07050, BAE_07095, BAE_08950, BAE_16580, BAE_18505.
- Arbutin => Arbutin 6-phosphate. Protein N(pi)-phospho-L-histidine + Arbutin <=> Protein histidine + Arbutin 6-phosphate (R05132, EC 2.7.1.-). Catalysed by sugar PTS system EIIA component: BAE_17680.
- Arbutin 6-phosphate => beta-D-Glucose 6-phosphate. Arbutin 6-phosphate + H2O <=> Hydroquinone + beta-D-Glucose 6-phosphate (R05133, EC 3.2.1.86). Catalysed by 6-phospho-beta-glucosidase: BAE_06350, BAE_11075; 6-phospho-beta-glucosidase: BAE_06520, BAE_06645, BAE_06980, BAE_07050, BAE_07095, BAE_08950, BAE_16580, BAE_18505.

[Compounds on the reference map, across all species]
Pyruvate; Acetyl-CoA; D-Glucose; Acetate; Oxaloacetate; Thiamin diphosphate; Phosphoenolpyruvate; Acetaldehyde; D-Fructose 6-phosphate; D-Glucose 1-phosphate; Glycerone phosphate; D-Glyceraldehyde 3-phosphate; (S)-Lactate; 3-Phospho-D-glycerate; beta-D-Glucose; 3-Phospho-D-glyceroyl phosphate; alpha-D-Glucose; D-Fructose 1,6-bisphosphate; Ethanol; 2-Phospho-D-glycerate; alpha-D-Glucose 6-phosphate; 2,3-Bisphospho-D-glycerate; beta-D-Glucose 6-phosphate; Salicin; 2-(alpha-Hydroxyethyl)thiamine diphosphate; Arbutin; Arbutin 6-phosphate; Salicin 6-phosphate; Enzyme N6-(lipoyl)lysine; Enzyme N6-(dihydrolipoyl)lysine; [Dihydrolipoyllysine-residue acetyltransferase] S-acetyldihydrolipoyllysine

This pathway is Glycolysis / Gluconeogenesis - Bacillus aerophilus.
KEGG pathway baer00010
Class: Metabolism > Carbohydrate metabolism

Glycolysis is the process of converting glucose into pyruvate and generating small amounts of ATP (energy) and NADH (reducing power). It is a central pathway that produces important precursor metabolites: six-carbon compounds of glucose-6P and fructose-6P and three-carbon compounds of glycerone-P, glyceraldehyde-3P, glycerate-3P, phosphoenolpyruvate, and pyruvate. Acetyl-CoA, another important precursor metabolite, is produced by oxidative decarboxylation of pyruvate. When the enzyme genes of this pathway are examined in completely sequenced genomes, the reaction steps of three-carbon compounds from glycerone-P to pyruvate form a conserved core module, which is found in almost all organisms and which sometimes contains operon structures in bacterial genomes. Gluconeogenesis is a synthesis pathway of glucose from noncarbohydrate precursors. It is essentially a reversal of glycolysis with minor variations of alternative paths.

[Modules complete in this genome]
- Glycolysis, core module involving three-carbon compounds (M00002)
- Gluconeogenesis, oxaloacetate => fructose-6P (M00003)
- Glycolysis (Embden-Meyerhof pathway), glucose => pyruvate (M00001)
- Pyruvate oxidation, pyruvate => acetyl-CoA (M00307)

[Related pathways]
- Citrate cycle (TCA cycle); Pentose phosphate pathway; Starch and sucrose metabolism; Pyruvate metabolism; Propanoate metabolism
